Organism: Myiagra hebetior. Proteins placed by automatic annotation (unreviewed entries).

Sub-pathway: glutathione from L-cysteine and L-glutamate
Step 1 of 2: glutamate--cysteine ligase (EC 6.3.2.2). Genes: Gclc (MYIHEB_R12426, A0A7K9IJR6)
  L-cysteine + L-glutamate + ATP = gamma-L-glutamyl-L-cysteine + ADP + phosphate + H(+) [RHEA:13285]
Step 2 of 2: glutathione synthase (EC 6.3.2.3). Genes: Gss (MYIHEB_R09758, A0A7K9JDH0)
  gamma-L-glutamyl-L-cysteine + glycine + ATP = glutathione + ADP + phosphate + H(+) [RHEA:13557]
  gamma-L-glutamyl-(2S)-2-aminobutanoate + glycine + ATP = ophthalmate + ADP + phosphate + H(+) [RHEA:72075]

Not placed at a step:
Other members. Genes: Gclm (MYIHEB_R08256, A0A7K9J192)

Pathway: glutathione biosynthesis (sulfur metabolism) in Myiagra hebetior.
